UMP biosynthesis via de novo pathway in Bacteroides pyogenes

Class: Pyrimidine metabolism. Proteins placed by automatic annotation (unreviewed entries).

Sub-pathway: (S)-dihydroorotate from bicarbonate
Step 2 of 3: aspartate carbamoyltransferase (EC 2.1.3.2). Genes: pyrB (FNJ60_06850, A0A5D3FI55)
  carbamoyl phosphate + L-aspartate = N-carbamoyl-L-aspartate + phosphate + H(+) [RHEA:20013]

Sub-pathway: orotate from (S)-dihydroorotate (NAD(+) route)
Step 1 of 1: dihydroorotate dehydrogenase (NAD(+)) (EC 1.3.1.14). Genes: pyrD (FNJ60_14695, A0A5D3ECZ7)
  (S)-dihydroorotate + NAD(+) = orotate + NADH + H(+) [RHEA:13513]
  (S)-dihydroorotate + A = orotate + AH2 [RHEA:18073]

Sub-pathway: UMP from orotate
Step 1 of 2: orotate phosphoribosyltransferase (EC 2.4.2.10). Genes: pyrE (FNJ60_11530, A0A5D3FCY2)
  orotidine 5'-phosphate + diphosphate = orotate + 5-phospho-alpha-D-ribose 1-diphosphate [RHEA:10380]
Step 2 of 2: orotidine-5'-phosphate decarboxylase (EC 4.1.1.23). Genes: pyrF (FNJ60_02805, A0A5D3EHP1)
  orotidine 5'-phosphate + H(+) = UMP + CO2 [RHEA:11596]

Not placed at a step:
Member: dihydrouracil dehydrogenase (NAD(+)) (EC 1.3.1.1). Genes: FNJ60_02260 (A0A5D3EID6)
  5,6-dihydrouracil + NAD(+) = uracil + NADH + H(+) [RHEA:20189]
  5,6-dihydrothymine + NAD(+) = thymine + NADH + H(+) [RHEA:28791]
Other members. Genes: pyrK (FNJ60_14700, A0A5D3E8A9), FNJ60_15095 (A0A5D3E959)
